Organism: Pseudidiomarina salinarum. Proteins placed by automatic annotation (unreviewed entries).

Sub-pathway: GMP from XMP (L-Gln route)
Step 1 of 1: GMP synthase (glutamine-hydrolyzing) (EC 6.3.5.2). Genes: guaA (IDSA_10450, A0A094L6V1)
  XMP + L-glutamine + ATP + H2O = GMP + L-glutamate + AMP + diphosphate + 2 H(+) [RHEA:11680]

Pathway: GMP biosynthesis (purine metabolism) in Pseudidiomarina salinarum.
